# Protein translocation > mitochondrion > inner mitochondrion membrane TIM22 insertion system

Organism: Tarenaya hassleriana
Source: MapMan bin assignment (PLAZA 5.0)

Protein translocation > mitochondrion > inner mitochondrion membrane TIM22 insertion system > component Tim22 (1):
- THA.LOC104812175

Protein translocation > mitochondrion > inner mitochondrion membrane TIM22 insertion system > component Tim8 (1):
THA.LOC104811566

Protein translocation > mitochondrion > inner mitochondrion membrane TIM22 insertion system > component Tim9 (2):
- THA.LOC104799442
- THA.LOC104810779

Protein translocation > mitochondrion > inner mitochondrion membrane TIM22 insertion system > component Tim10 (1):
THA.LOC104800711

Protein translocation > mitochondrion > inner mitochondrion membrane TIM22 insertion system > component Tim13 (1):
THA.LOC104809292

Identifier: 23.2.4
Parent bin: Protein translocation > mitochondrion
Child terms with annotated genes: Protein translocation > mitochondrion > inner mitochondrion membrane TIM22 insertion system > component Tim22 (1); Protein translocation > mitochondrion > inner mitochondrion membrane TIM22 insertion system > component Tim8 (1); Protein translocation > mitochondrion > inner mitochondrion membrane TIM22 insertion system > component Tim9 (2); Protein translocation > mitochondrion > inner mitochondrion membrane TIM22 insertion system > component Tim10 (1); Protein translocation > mitochondrion > inner mitochondrion membrane TIM22 insertion system > component Tim13 (1)
